CTP biosynthesis via de novo pathway in Photobacterium malacitanum

Class: Pyrimidine metabolism. Proteins placed by automatic annotation (unreviewed entries).

Sub-pathway: UDP from UMP (UMPK route)
Step 1 of 1: UMP kinase (EC 2.7.4.22). Genes: pyrH (PMAL9190_03536, A0A1Y6MT10)
  UMP + ATP = UDP + ADP [RHEA:24400]

Sub-pathway: CTP from UDP
Step 2 of 2: CTP synthase (glutamine hydrolyzing) (EC 6.3.4.2). Genes: pyrG (PMAL9190_02469, A0A1Y6MJ47)
  UTP + L-glutamine + ATP + H2O = CTP + L-glutamate + ADP + phosphate + 2 H(+) [RHEA:26426]
  UTP + NH4(+) + ATP = CTP + ADP + phosphate + 2 H(+) [RHEA:16597]
  L-glutamine + H2O = L-glutamate + NH4(+) [RHEA:15889]
